Pathway: Motor proteins - Plasmodium gaboni
KEGG pathway pgab04814
Organism: Plasmodium gaboni (Eukaryotes > Protists > Alveolates > Apicomplexans)
Derived from the reference map by orthology, which does not show that the pathway is active here.
Only part of this genome's gene assignments is listed here.
Class: Cellular Processes > Cell motility

## Genes
  PGSY75_0803700: tubulin gamma chain [K10389]
  PGSY75_0922000: dynein intermediate chain 2, ciliary [K10409]
  PGSY75_0729800: putative dynein light chain [K10418]
  PGSY75_1426300: putative dynein-associated protein [K11143]
  PGSY75_0111000: putative kinesin-8 [K26157]
